L-proline degradation into L-glutamate in Parapedobacter indicus

Class: Amino-acid degradation. Proteins placed by automatic annotation (unreviewed entries).

Sub-pathway: L-glutamate from L-proline
Step 2 of 2: L-glutamate gamma-semialdehyde dehydrogenase (EC 1.2.1.88). Genes: SAMN05444682_107185 (A0A1I3NF55)
  L-glutamate 5-semialdehyde + NAD(+) + H2O = L-glutamate + NADH + 2 H(+) [RHEA:30235]
